Pathway: Phenylalanine metabolism - Methylocaldum marinum
KEGG pathway mmai00360
Organism: Methylocaldum marinum (Prokaryotes > Bacteria > other Gammaproteobacteria > Methylocaldum)
The steps and any description are KEGG's general ones. This genome's genes are matched to them by orthology.
Class: Metabolism > Amino acid metabolism

Reactions:
* trans-Cinnamate => cis-3-(3-Carboxyethenyl)-3,5-cyclohexadiene-1,2-diol. trans-Cinnamate + Oxygen + NADH + H+ <=> cis-3-(3-Carboxyethenyl)-3,5-cyclohexadiene-1,2-diol + NAD+ (R06783, EC 1.14.12.19). Catalysed by 3-phenylpropionate/trans-cinnamate dioxygenase ferredoxin reductase component: sS8_0833; 3-phenylpropionate/trans-cinnamate dioxygenase ferredoxin component: sS8_2519.
* Phenylpropanoate => cis-3-(Carboxy-ethyl)-3,5-cyclo-hexadiene-1,2-diol. Phenylpropanoate + Oxygen + NADH + H+ <=> cis-3-(Carboxy-ethyl)-3,5-cyclo-hexadiene-1,2-diol + NAD+ (R06782, EC 1.14.12.19). Catalysed by 3-phenylpropionate/trans-cinnamate dioxygenase ferredoxin reductase component: sS8_0833; 3-phenylpropionate/trans-cinnamate dioxygenase ferredoxin component: sS8_2519.
* Phenylpyruvate <=> L-Phenylalanine. L-Phenylalanine + 2-Oxoglutarate <=> Phenylpyruvate + L-Glutamate (R00694, EC 2.6.1.1). Catalysed by aspartate aminotransferase: sS8_2783.
* Phenylpyruvate => 2-Hydroxyphenylacetate. Phenylpyruvate + Oxygen <=> 2-Hydroxyphenylacetate + CO2 (R01372, EC 1.13.11.27). Catalysed by 4-hydroxyphenylpyruvate dioxygenase: sS8_0053.
* Phenylpyruvate <=> 2-Hydroxy-3-phenylpropenoate (R01378, EC 5.3.2.1). Catalysed by phenylpyruvate tautomerase: sS8_5297.
* D-Phenylalanine <=> Phenylpyruvate. D-Phenylalanine + 2-Oxoglutarate <=> Phenylpyruvate + D-Glutamate (R01582, EC 2.6.1.21). Catalysed by D-alanine transaminase: sS8_3327.
